A6K4S7
Organism: Rattus norvegicus (translated from human by orthology)
Identifier: A6K4S7

Regulation collected from pathway and interaction resources:
1. Creb1 (Cyclic AMP-responsive element-binding protein 1) activates A6K4S7 [SPIKE; PMID 20864035]
2. Myc (Myc proto-oncogene protein) induces transcription of A6K4S7 [KEGG, ReMap, TRRUST, DoRothEA confidence A; PMID 19270520]
3. Binding partners, no direction known: Exosc8 [HuRI, IntAct; PMID 25416956, 32296183]; Traf1 [HuRI, IntAct; PMID 25416956, 32296183]